One subsystem of EMBL GEMs Lactobacillus amylophilus DSM 20533 JCM 1125, a genome-scale metabolic model of Lactobacillus amylophilus DSM 20533 JCM 1125: 6 reactions and 3 genes.
The model file names no subsystems; reactions are grouped by the subsystem or pathway that their identifiers have in BiGG, VMH, KEGG or MetaCyc, so a group may be only a fragment of its pathway.

1. Acetate kinase, EC 2.7.2.15
   Acetate + ATP <-> Acetyl phosphate + ADP  (cytosol)
   Genes: WP_056946003.1

2. Phosphotransacetylase, EC 2.3.1.8
   Acetyl-CoA + Phosphate <-> Acetyl phosphate + CoA  (cytosol)
   Genes: WP_056945988.1

3. Aldose reductase (acetol)
   Acetol + H+ + NADPH -> (S)-Propane-1,2-diol + NADP+  (cytosol)

4. Lactate racemase, EC 5.1.2.1
   L-Lactate <-> D-Lactate  (cytosol)

5. D-lactate dehydrogenase, EC 1.1.1.28
   D-Lactate + NAD+ <-> H+ + NADH + Pyruvate  (cytosol)

6. Pyruvate Oxidase (2)
   H+ + H2O + 1.5 O2 + Phosphate + Pyruvate -> Acetyl phosphate + CO2 + 2 Hydrogen peroxide  (cytosol)
   Genes: WP_054745442.1

Subsystem: Pyruvate metabolism